EMBL GEMs Saccharomonospora glauca K62: Carbohydrates and related molecules
Organism: Saccharomonospora glauca K62
10 reactions and 6 genes.
The model file names no subsystems; reactions are grouped by the subsystem or pathway that their identifiers have in BiGG, VMH, KEGG or MetaCyc, so a group may be only a fragment of its pathway.

- Starch → Dextrin in the extracellular space. Alpha amylase (EC 3.2.1.1), encoded by WP_005461580.1.
- H2O + NAD+ + Propanal → 2 H+ + NADH + Propionate (n-C3:0) in the cytosol. Aldehyde dehydrogenase  propanal  NAD, encoded by WP_005461618.1 or WP_005462000.1.
- H2O + NAD+ + Aminoacetaldehyde → Glycine + H+ + NADH in the cytosol. Aldehyde dehydrogenase  aminoacetaldehyde  NAD, encoded by WP_005461618.1 or WP_005462000.1.
- H2O + NAD+ + Hexanal → 2 H+ + Hexanoate (n-C6:0) + NADH in the cytosol. Aldehyde dehydrogenase  hexanal  NAD (EC 1.2.1.3, 1.2.1.36, 1.2.1.48), encoded by WP_005461618.1 or WP_005462000.1.
- L-Arabinose + H+ + NADPH ⇌ NADP+ + L Arabinitol in the cytosol. Arabinose reductase (EC 1.1.1.2, 1.1.1.21), encoded by WP_005464559.1.
- 2 Glyoxylate + H+ → CO2 + 2 Hydroxy 3 oxopropanoate in the cytosol. Glyoxalate carboligase (EC 4.1.1.47), encoded by WP_005464734.1.
- (R)-Glycerate + NAD+ ⇌ H+ + NADH + 2 Hydroxy 3 oxopropanoate in the cytosol. 2 hydroxy 3 oxopropionate reductase  NAD (EC 1.1.1, 1.1.1.60), no gene assigned.
- ATP + D Gluconate → 6-Phospho-D-gluconate + ADP + H+ in the cytosol. Gluconokinase (EC 2.7.1.12), no gene assigned.
- Beta D glucose 6 phosphate ⇌ Beta D Glucose 1 phosphate in the cytosol. B phosphoglucomutase (EC 5.4.2.6), no gene assigned.
- H+ + L-tartrate → CO2 + (R)-Glycerate in the cytosol. Tartrate decarboxylase (EC 4.1.1.73), encoded by WP_085978111.1.